# Polyketide sugar unit biosynthesis - Erysipelotrichaceae bacterium I46
KEGG pathway erb00523
Organism: Erysipelotrichaceae bacterium I46 (Prokaryotes > Bacteria > other Bacillota > unclassified Erysipelotrichaceae)
Genes are placed on KEGG's reference pathway by orthology. The organism may not use every step.
Class: Metabolism > Metabolism of terpenoids and polyketides

dTDP-L-Rha biosynthesis, Glc-1P => dTDP-L-Rha (module M00793, partly present):
1. D-Glucose 1-phosphate => dTDP-glucose. dTTP + D-Glucose 1-phosphate <=> Diphosphate + dTDP-glucose (R02328, EC 2.7.7.24). Catalysed by glucose-1-phosphate thymidylyltransferase: A4V01_21335.
2. dTDP-glucose => dTDP-4-oxo-6-deoxy-D-glucose. dTDP-glucose <=> dTDP-4-oxo-6-deoxy-D-glucose + H2O (R06513, EC 4.2.1.46). Catalysed by dTDP-glucose 4,6-dehydratase: A4V01_21340.
3. dTDP-4-oxo-6-deoxy-D-glucose => dTDP-4-dehydro-beta-L-rhamnose. Reaction R06514. No gene is listed for this step.
4. dTDP-4-dehydro-beta-L-rhamnose => dTDP-L-rhamnose. dTDP-L-rhamnose + NADP+ <=> dTDP-4-dehydro-beta-L-rhamnose + NADPH + H+ (R02777, EC 1.1.1.133). Catalysed by dTDP-4-dehydrorhamnose reductase: A4V01_19360, A4V01_19395.

Further reactions:
- dTDP-3,4-dioxo-2,6-dideoxy-D-glucose => dTDP-4-oxo-2,6-dideoxy-D-glucose. dTDP-3,4-dioxo-2,6-dideoxy-D-glucose + NADPH + H+ <=> dTDP-4-oxo-2,6-dideoxy-D-glucose + NADP+ (R05526, EC 1.1.1.384). Catalysed by dTDP-3,4-didehydro-2,6-dideoxy-alpha-D-glucose 3-reductase: A4V01_21325.

Compounds on the reference map, across all species:
D-Glucose 1-phosphate; dTDP-4-dehydro-beta-L-rhamnose; dTDP-glucose; dTDP-6-deoxy-beta-L-talose; dTDP-L-rhamnose; dTDP-4-amino-4,6-dideoxy-D-glucose; dTDP-D-glucuronate; dTDP-3,4-dioxo-2,6-dideoxy-D-glucose; dTDP-D-fucose; dTDP-4-dimethylamino-4,6-dideoxy-5-C-methyl-D-allose; dTDP-4-oxo-5-C-methyl-L-rhamnose; dTDP-4-amino-4,6-dideoxy-5-C-methyl-D-allose; dTDP-4-oxo-6-deoxy-D-glucose; dTDP-3-oxo-6-deoxy-D-glucose; dTDP-3-oxo-4,6-dideoxy-D-glucose; dTDP-3-amino-3,4,6-trideoxy-D-glucose; dTDP-D-desosamine; dTDP-6-deoxy-D-allose; dTDP-3-methyl-4-oxo-2,6-dideoxy-L-allose; dTDP-L-mycarose; Maltol; dTDP-L-megosamine; dTDP-L-olivose; dTDP-L-oleandrose; dTDP-4-oxo-2,6-dideoxy-D-glucose; dTDP-3-amino-3,6-dideoxy-D-glucose; dTDP-4-oxo-6-deoxy-D-allose; dTDP-4-oxo-2,6-dideoxy-L-mannose; dTDP-4-oxo-2,6-dideoxy-D-allose; dTDP-D-mycaminose; dTDP-3-amino-2,3,6-trideoxy-4-keto-D-glucose; dTDP-5-dimethyl-L-lyxose; dTDP-3-oxo-2,6-dideoxy-D-glucose; dTDP-2,6-dideoxy-D-kanosamine; dTDP-D-angolosamine; dTDP-4-oxo-2,3,6-trideoxy-D-glucose; dTDP-4-amino-2,3,4,6-tetradeoxy-D-glucose; dTDP-D-forosamine; dTDP-3-methyl-4-oxo-2,6-dideoxy-D-glucose; dTDP-3-amino-3,6-dideoxy-alpha-D-galactopyranose; dTDP-3-dimethylamino-3,6-dideoxy-alpha-D-galactopyranose; dTDP-3-dehydro-6-deoxy-alpha-D-galactopyranose; dTDP-3-acetamido-3,6-dideoxy-alpha-D-galactopyranose; dTDP-alpha-D-fucofuranose; dTDP-3-O-methyl-4-oxo-2,6-dideoxy-L-mannose; dTDP-3-N,N-dimethylamino-2,3,6-trideoxy-4-keto-D-glucose; dTDP-3-N,N-dimethylamino-4-oxo-2,3,6-trideoxy-L-allose; dTDP-4-hydroxyamino-4,6-dideoxy-alpha-D-glucose; dTDP-4-deoxy-4-thio-alpha-D-digitoxose; dTDP-3-O-methyl-beta-L-rhamnose; dTDP-4-oxo-alpha-D-xylose; dTDP-4-oxo-2-deoxy-alpha-D-pentos-2-ene; dTDP-4-oxo-2-deoxy-beta-L-xylose; dTDP-4-amino-2,4-dideoxy-beta-L-xylose; dTDP-4-methylamino-2,4-dideoxy-beta-L-xylose; dTDP-4-ethylamino-3-O-methyl-2,4-dideoxy-L-threo-pentopyranose; dTDP-3-methyl-4-oxo-alpha-D-ribopyranose; dTDP-madurosamine

Related pathways:
- Novobiocin biosynthesis; Amino sugar and nucleotide sugar metabolism; Streptomycin biosynthesis
